Ribosome - Spirosoma sp. KCTC 42546
KEGG pathway spik03010
Organism: Spirosoma sp. KCTC 42546 (Prokaryotes > Bacteria > Bacteroidota > Spirosoma)
Derived from the reference map by orthology, which does not show that the pathway is active here.
Only part of this genome's gene assignments is listed here.
Class: Genetic Information Processing > Translation

## Genes
  rplK (EXU85_29085): large subunit ribosomal protein L11 [K02867]
  rplM (EXU85_31740): 50S ribosomal protein L13 [K02871]
  rplN (EXU85_01760): large subunit ribosomal protein L14 [K02874]
  rplP (EXU85_01775): large subunit ribosomal protein L16 [K02878]
  rplT (EXU85_16795): large subunit ribosomal protein L20 [K02887]
  rplU (EXU85_17720): large subunit ribosomal protein L21 [K02888]
  rpmB (EXU85_33215): large subunit ribosomal protein L28 [K02902]
  rpmD (EXU85_01720): large subunit ribosomal protein L30 [K02907]
  rpmF (EXU85_33965): large subunit ribosomal protein L32 [K02911]
  rpmG (EXU85_01085): large subunit ribosomal protein L33 [K02913]
  EXU85_25510: 50S ribosomal protein L34 [K02914]
  rpmI (EXU85_16790): large subunit ribosomal protein L35 [K02916]
  rplD (EXU85_01805): large subunit ribosomal protein L4 [K02926]
  rplE (EXU85_01750): large subunit ribosomal protein L5 [K02931]
  EXU85_01735: 50S ribosomal protein L6 [K02933]
  rpsK (EXU85_01685): small subunit ribosomal protein S11 [K02948]
  EXU85_05320: 30S ribosomal protein S12 [K02950]
  rpsM (EXU85_01690): small subunit ribosomal protein S13 [K02952]
  rpsN (EXU85_01745): small subunit ribosomal protein S14 [K02954]
  rpsO (EXU85_15775): small subunit ribosomal protein S15 [K02956]
  EXU85_11775: 30S ribosomal protein S16 [K02959]
  rpsQ (EXU85_01765): small subunit ribosomal protein S17 [K02961]
  rpsR (EXU85_15350): small subunit ribosomal protein S18 [K02963]
  rpsS (EXU85_01790): small subunit ribosomal protein S19 [K02965]
  rpsB (EXU85_31750): small subunit ribosomal protein S2 [K02967]
  EXU85_29405: 30S ribosomal protein S21 [K02970]
  rpsC (EXU85_01780): small subunit ribosomal protein S3 [K02982]
  rpsD (EXU85_01680): small subunit ribosomal protein S4 [K02986]
  EXU85_01725: 30S ribosomal protein S5 [K02988]
  rpsG (EXU85_05325): small subunit ribosomal protein S7 [K02992]
  rpsH (EXU85_01740): small subunit ribosomal protein S8 [K02994]
  rpsI (EXU85_31745): small subunit ribosomal protein S9 [K02996]
  EXU85_14310: 30S ribosomal protein THX [K19033]
